# Selenocompound metabolism - Mycoplasmopsis meleagridis
KEGG pathway mmel00450
Organism: Mycoplasmopsis meleagridis (Prokaryotes > Bacteria > Mycoplasmatota > Mycoplasmopsis)
Genes are placed on KEGG's reference pathway by orthology. The organism may not use every step.
Only part of this genome's gene assignments is listed here.
Class: Metabolism > Metabolism of other amino acids

[Reactions]
L-Selenocysteine => L-Alanine + Hydrogen selenide. L-Selenocysteine + Reduced acceptor <=> Hydrogen selenide + L-Alanine + Acceptor (R03599, EC 4.4.1.16). Catalysed by cysteine desulfurase / selenocysteine lyase: sufS (NCTC10153_00217).
L-Selenomethionine => Selenomethionyl-tRNA(Met). ATP + L-Selenomethionine + tRNA(Met) <=> AMP + Diphosphate + Selenomethionyl-tRNA(Met) (R04773, EC 6.1.1.10). Catalysed by methionyl-tRNA synthetase: metG (NCTC10153_00556).
Selenite => Hydrogen selenide. Hydrogen selenide + 3 NADP+ + 3 H2O <=> Selenite + 3 NADPH + 5 H+ (R03596, EC 1.8.1.9). Catalysed by thioredoxin reductase (NADPH): trxB (NCTC10153_00065).
Methylselenic acid => Methaneselenol. 2 NADPH + 2 H+ + Methylselenic acid <=> 2 NADP+ + 2 H2O + Methaneselenol (R09372, EC 1.8.1.9). Catalysed by thioredoxin reductase (NADPH): trxB.
